5-phospho-alpha-D-ribose 1-diphosphate biosynthesis in Helicobacter enhydrae

Class: Metabolic intermediate biosynthesis. Proteins placed by automatic annotation (unreviewed entries).

Sub-pathway: 5-phospho-alpha-D-ribose 1-diphosphate from D-ribose 5-phosphate (route I)
Step 1 of 1: ribose-phosphate diphosphokinase (EC 2.7.6.1). Genes: prs (BBW65_03735, A0A1B1U5B6)
  D-ribose 5-phosphate + ATP = 5-phospho-alpha-D-ribose 1-diphosphate + AMP + H(+) [RHEA:15609]
